# Vesicle trafficking > post-Golgi trafficking > vesicle tethering > RAB-GTPase activities > A-class RAB GTPase

Organism: Zoysia japonica ssp. nagirizaki
Source: MapMan bin assignment (PLAZA 5.0)

Genes assigned to this bin (20):
Zjn_sc00012.1.g00440.1.am.mk, Zjn_sc00035.1.g00650.1.sm.mkhc, Zjn_sc00008.1.g07510.1.sm.mkhc, Zjn_sc00013.1.g08840.1.am.mkhc, Zjn_sc00009.1.g06660.1.sm.mkhc, Zjn_sc00027.1.g00360.1.sm.mk, Zjn_sc00033.1.g00640.1.am.mk, Zjn_sc00078.1.g01200.1.sm.mkhc, Zjn_sc00014.1.g08910.1.sm.mkhc, Zjn_sc00003.1.g09830.1.sm.mkhc, Zjn_sc00012.1.g03840.1.sm.mkhc, Zjn_sc00122.1.g01010.1.am.mk, Zjn_sc00044.1.g02910.1.am.mkhc, Zjn_sc00016.1.g00890.1.sm.mkhc, Zjn_sc00027.1.g01700.1.am.mkhc, Zjn_sc00147.1.g00420.1.sm.mk, Zjn_sc00018.1.g00120.1.sm.mkhc, Zjn_sc00029.1.g01470.1.am.mkhc, Zjn_sc00014.1.g09750.1.sm.mk, Zjn_sc00012.1.g01460.1.am.mkhc

Identifier: 22.3.4.1.1
Parent bin: Vesicle trafficking > post-Golgi trafficking > vesicle tethering > RAB-GTPase activities
